# DNA damage response > DNA repair polymerase activities > DNA polymerase zeta heterodimer

Organism: Chlamydomonas reinhardtii
Source: MapMan bin assignment (PLAZA 5.0)

DNA damage response > DNA repair polymerase activities > DNA polymerase zeta heterodimer > catalytic subunit REV3 (1):
- CHLRE_09g387400v5 (uncharacterized protein)

DNA damage response > DNA repair polymerase activities > DNA polymerase zeta heterodimer > processivity subunit REV7 (1):
- CHLRE_13g575333v5 (uncharacterized protein)

Identifier: 14.2.6
Parent bin: DNA damage response > DNA repair polymerase activities
Child terms with annotated genes: DNA damage response > DNA repair polymerase activities > DNA polymerase zeta heterodimer > catalytic subunit REV3 (1); DNA damage response > DNA repair polymerase activities > DNA polymerase zeta heterodimer > processivity subunit REV7 (1)
